MapMan bin: Cell division > meiotic recombination > meiotic crossover > class-II/MUS81-dependent crossover pathway > RTR Holliday junction dissolution complex
Species: Solanum tuberosum
Database: MapMan bin assignment (Mercator4 v7, UniTato)
Identifier: 12.3.5.2.3
Parent bin: Cell division > meiotic recombination > meiotic crossover > class-II/MUS81-dependent crossover pathway
Child terms with annotated genes: Cell division > meiotic recombination > meiotic crossover > class-II/MUS81-dependent crossover pathway > RTR Holliday junction dissolution complex > helicase component *(RecQ4a/b) (1); Cell division > meiotic recombination > meiotic crossover > class-II/MUS81-dependent crossover pathway > RTR Holliday junction dissolution complex > non-catalytic component *(RMI1) (1); Cell division > meiotic recombination > meiotic crossover > class-II/MUS81-dependent crossover pathway > RTR Holliday junction dissolution complex > non-catalytic accessory component *(RMI2) (1)

Cell division > meiotic recombination > meiotic crossover > class-II/MUS81-dependent crossover pathway > RTR Holliday junction dissolution complex > helicase component *(RecQ4a/b) (1):
Soltu.DM.01G042870

Cell division > meiotic recombination > meiotic crossover > class-II/MUS81-dependent crossover pathway > RTR Holliday junction dissolution complex > non-catalytic component *(RMI1) (1):
Soltu.DM.12G023300

Cell division > meiotic recombination > meiotic crossover > class-II/MUS81-dependent crossover pathway > RTR Holliday junction dissolution complex > non-catalytic accessory component *(RMI2) (1):
- Soltu.DM.11G021110
